One subsystem of EMBL GEMs Marinimicrobium agarilyticum DSM 16975, a genome-scale metabolic model of Marinimicrobium agarilyticum DSM 16975: 9 reactions and 3 genes.
The model file names no subsystems; reactions are grouped by the subsystem or pathway that their identifiers have in BiGG, VMH, KEGG or MetaCyc, so a group may be only a fragment of its pathway.

1. Hydrolysis of galactomannan (extracellular)
   149 H2O + Galactomannan (n=600 repeat units mannose, alpha-1,4 man) => 150 Galactomannan(n=4 repeat units mannose, alpha-1,4 man)  (extracellular space)
   Genes: WP_027328340.1

2. Hydrolysis of galactomannan (extracellular)
   99 H2O + Galactomannan (n=600 repeat units mannose, alpha-1,4 man) => 100 Galactomannan(n=6 repeat units mannose, alpha-1,4 man)  (extracellular space)
   Genes: WP_027328340.1

3. Hydrolysis of galactomannan (extracellular)
   124 H2O + Galactomannan (n=600 repeat units mannose, alpha-1,4 man) => 75 Galactomannan(n=4 repeat units mannose, alpha-1,4 man) + 50 Galactomannan(n=6 repeat units mannose, alpha-1,4 man)  (extracellular space)
   Genes: WP_027328340.1

4. Hydrolysis of glucomannan (extracellular)
   149 H2O + Glucomannan (n=600 repeat units, glc beta-1,4 man) => 150 Glucomannan (n=4 repeat units, glc beta-1,4 man)  (extracellular space)
   Genes: WP_027328340.1 and WP_027328911.1

5. Hydrolysis of glucomannan (extracellular)
   99 H2O + Glucomannan (n=600 repeat units, glc beta-1,4 man) => 100 Glucomannan (n=6 repeat units, glc beta-1,4 man)  (extracellular space)
   Genes: WP_027328340.1 and WP_027328911.1

6. Hydrolysis of glucomannan (extracellular)
   124 H2O + Glucomannan (n=600 repeat units, glc beta-1,4 man) => 75 Glucomannan (n=4 repeat units, glc beta-1,4 man) + 50 Glucomannan (n=6 repeat units, glc beta-1,4 man)  (extracellular space)
   Genes: WP_027328340.1 and WP_027328911.1

7. Mannase
   H2O + Mannotetraose => D-Mannose + Mannotriose (beta-1,4)  (cytosol)
   Genes: WP_027330208.1

8. Mannase
   H2O + Mannotriose (beta-1,4) => D-Mannose + Mannobiose (beta-1,4)  (cytosol)
   Genes: WP_027330208.1

9. Mannase
   H2O + Mannobiose (beta-1,4) => 2 D-Mannose  (cytosol)
   Genes: WP_027330208.1

Genes: WP_027328340.1, WP_027328911.1, WP_027330208.1

Subsystem: Mannan Metabolism